Organism: Prevotella melaninogenica ATCC 25845, genome GCF_000144405.1 (Bacteroidota); 7 of 10 orthologous groups of one pathway present.

- ThrA, Homoserine dehydrogenase (COG0460; EC 1.1.1.3): HMPREF0659_RS09780 (WP_013265893.1, 811 aa)
  (1) L-homoserine + NAD(+) = L-aspartate 4-semialdehyde + NADH + H(+). (2) L-homoserine + NADP(+) = L-aspartate 4-semialdehyde + NADPH + H(+)
- MetA, Homoserine O-succinyltransferase (COG1897; EC 2.3.1.46): HMPREF0659_RS08005 (WP_013265300.1, 295 aa)
  L-homoserine + succinyl-CoA = O-succinyl-L-homoserine + CoA
- MetC, Cystathionine gamma-synthase (COG0626; EC 2.5.1.48): HMPREF0659_RS04990 (WP_013264805.1, 391 aa)
  O-succinyl-L-homoserine + L-cysteine = L,L-cystathionine + succinate + H(+)
- MET17, O-acetylhomoserine sulfhydrylase (COG2873; EC 2.5.1.49): HMPREF0659_RS06810 (WP_013264011.1, 423 aa)
  O-acetyl-L-homoserine + methanethiol = L-methionine + acetate + H(+)
- MetH1, Methionine synthase I (cobalamin-dependent), methyltransferase domain (COG0646; EC 2.1.1.13): HMPREF0659_RS08985 (WP_013265413.1, 915 aa)
  (6S)-5-methyl-5,6,7,8-tetrahydrofolate + L-homocysteine = (6S)-5,6,7,8-tetrahydrofolate + L-methionine
- MetH2, Methionine synthase I, cobalamin-binding domain (COG1410; EC 2.1.1.13): HMPREF0659_RS05025 (WP_013264860.1, 279 aa), HMPREF0659_RS08985 (WP_013265413.1, 915 aa)
  (6S)-5-methyl-5,6,7,8-tetrahydrofolate + L-homocysteine = (6S)-5,6,7,8-tetrahydrofolate + L-methionine
- MetK, S-adenosylmethionine synthetase (COG0192; EC 2.5.1.6): HMPREF0659_RS06705 (WP_013264164.1, 430 aa)
  L-methionine + ATP + H2O = S-adenosyl-L-methionine + phosphate + diphosphate
Not found in this genome: MET2 (COG2021), MetE (COG0620), MetK2 (COG1812)

Pathway or system: Methionine biosynthesis.
